Riboflavin biosynthesis in Candidatus Wolbachia massiliensis

Class: Cofactor biosynthesis. Proteins placed by automatic annotation (unreviewed entries).

Sub-pathway: 2-hydroxy-3-oxobutyl phosphate from D-ribulose 5-phosphate
Step 1 of 1: 3,4-dihydroxy-2-butanone-4-phosphate synthase (EC 4.1.99.12). Genes: ribB (ID128_04290, A0A7L7YLU2)
  D-ribulose 5-phosphate = (2S)-2-hydroxy-3-oxobutyl phosphate + formate + H(+) [RHEA:18457]

Sub-pathway: 5-amino-6-(D-ribitylamino)uracil from GTP
Step 1 of 4: GTP cyclohydrolase II (EC 3.5.4.25). Genes: ID128_05340 (A0A7L7YLR0)
  GTP + 4 H2O = 2,5-diamino-6-hydroxy-4-(5-phosphoribosylamino)-pyrimidine + formate + 2 phosphate + 3 H(+) [RHEA:23704]
Step 2 of 4: diaminohydroxyphosphoribosylaminopyrimidine deaminase (EC 3.5.4.26); 5-amino-6-(5-phosphoribosylamino)uracil reductase (EC 1.1.1.193). Genes: ribD (ID128_03450, A0A7L7YPE0)
  2,5-diamino-6-hydroxy-4-(5-phosphoribosylamino)-pyrimidine + H2O + H(+) = 5-amino-6-(5-phospho-D-ribosylamino)uracil + NH4(+) [RHEA:21868]
  5-amino-6-(5-phospho-D-ribitylamino)uracil + NADP(+) = 5-amino-6-(5-phospho-D-ribosylamino)uracil + NADPH + H(+) [RHEA:17845]

Sub-pathway: riboflavin from 2-hydroxy-3-oxobutyl phosphate and 5-amino-6-(D-ribitylamino)uracil
Step 1 of 2: 6,7-dimethyl-8-ribityllumazine synthase (EC 2.5.1.78). Genes: ribH (ID128_02875, A0A7M3U2X0)
  (2S)-2-hydroxy-3-oxobutyl phosphate + 5-amino-6-(D-ribitylamino)uracil = 6,7-dimethyl-8-(1-D-ribityl)lumazine + phosphate + 2 H2O + H(+) [RHEA:26152]
